Pathway: Pyrimidine metabolism - Cystobacter fuscus
KEGG pathway cfus00240
Organism: Cystobacter fuscus (Prokaryotes > Bacteria > Myxococcota > Cystobacter)
Derived from the reference map by orthology, which does not show that the pathway is active here.
Class: Metabolism > Nucleotide metabolism

Pyrimidine deoxyribonucleotide biosynthesis, UDP => dTTP (module M00938, complete in this genome)
1. UDP => dUDP. dUDP + Thioredoxin disulfide + H2O <=> Thioredoxin + UDP (R02018, EC 1.17.4.1). Catalysed by ribonucleoside-diphosphate reductase alpha chain: CYFUS_002032, CYFUS_006565; ribonucleoside-diphosphate reductase beta chain: CYFUS_002031.
2. dUDP <=> dUTP. ATP + dUDP <=> ADP + dUTP (R02331, EC 2.7.4.6). Catalysed by nucleoside-diphosphate kinase: CYFUS_004562.
3. dUTP => dUMP. dUTP + H2O <=> dUMP + Diphosphate (R02100, EC 3.6.1.23). Catalysed by dUTP diphosphatase: CYFUS_007722.
4. dUMP => dTMP. dUMP + 5,10-Methylenetetrahydrofolate <=> Dihydrofolate + dTMP (R02101, EC 2.1.1.45). Catalysed by thymidylate synthase: CYFUS_008290.
5. dTMP => dTDP. ATP + dTMP <=> ADP + dTDP (R02094, EC 2.7.4.9). Catalysed by dTMP kinase: CYFUS_002369, CYFUS_002879, CYFUS_004280.
6. dTDP <=> dTTP. ATP + dTDP <=> ADP + dTTP (R02093, EC 2.7.4.6). Catalysed by nucleoside-diphosphate kinase: CYFUS_004562.

Pyrimidine ribonucleotide biosynthesis, UMP => UDP/UTP,CDP/CTP (module M00052, complete in this genome)
1. UMP <=> UDP. ATP + UMP <=> ADP + UDP (R00158, EC 2.7.4.22). Catalysed by uridylate kinase: CYFUS_007126.
2. UDP <=> UTP. ATP + UDP <=> ADP + UTP (R00156, EC 2.7.4.6). Catalysed by nucleoside-diphosphate kinase: CYFUS_004562.
3. UTP => CTP. ATP + UTP + Ammonia <=> ADP + Orthophosphate + CTP (R00571, EC 6.3.4.2). Catalysed by CTP synthase: CYFUS_001450. Alternatively: ATP + UTP + L-Glutamine + H2O <=> ADP + Orthophosphate + CTP + L-Glutamate (R00573, EC 6.3.4.2). Catalysed by CTP synthase: CYFUS_001450.
4. CTP <=> CDP. ATP + CDP <=> ADP + CTP (R00570, EC 2.7.4.6). Catalysed by nucleoside-diphosphate kinase: CYFUS_004562.

Deoxyribonucleotide biosynthesis, ADP/GDP/CDP/UDP => dATP/dGTP/dCTP/dUTP (module M00053, complete in this genome)
1. ADP => dADP. dADP + Thioredoxin disulfide + H2O <=> Thioredoxin + ADP (R02017, EC 1.17.4.1). Catalysed by ribonucleoside-diphosphate reductase alpha chain: CYFUS_002032, CYFUS_006565; ribonucleoside-diphosphate reductase beta chain: CYFUS_002031.
2. dADP => dATP. ATP + dADP <=> ADP + dATP (R01137, EC 2.7.4.6). Catalysed by nucleoside-diphosphate kinase: CYFUS_004562.
3. New starting compound: GDP => dGDP. dGDP + Thioredoxin disulfide + H2O <=> GDP + Thioredoxin (R02019, EC 1.17.4.1). Catalysed by ribonucleoside-diphosphate reductase alpha chain: CYFUS_002032, CYFUS_006565; ribonucleoside-diphosphate reductase beta chain: CYFUS_002031.
4. dGDP => dGTP. ATP + dGDP <=> ADP + dGTP (R01857, EC 2.7.4.6). Catalysed by nucleoside-diphosphate kinase: CYFUS_004562.
5. New starting compound: CDP => dCDP. dCDP + Thioredoxin disulfide + H2O <=> Thioredoxin + CDP (R02024, EC 1.17.4.1). Catalysed by ribonucleoside-diphosphate reductase alpha chain: CYFUS_002032, CYFUS_006565; ribonucleoside-diphosphate reductase beta chain: CYFUS_002031.
6. dCDP <=> dCTP. ATP + dCDP <=> ADP + dCTP (R02326, EC 2.7.4.6). Catalysed by nucleoside-diphosphate kinase: CYFUS_004562.
7. New starting compound: UDP => dUDP. Reaction R02018 (CYFUS_002032, CYFUS_006565, CYFUS_002031), as in step 1 of module M00938.
8. dUDP <=> dUTP. Reaction R02331 (CYFUS_004562), as in step 2 of module M00938.

De novo pyrimidine biosynthesis, glutamine (+ PRPP) => UMP (module M00051, partly present)
1. L-Glutamine => Carbamoyl phosphate. 2 ATP + L-Glutamine + HCO3- + H2O <=> 2 ADP + Orthophosphate + L-Glutamate + Carbamoyl phosphate (R00575, EC 6.3.5.5). Catalysed by carbamoyl-phosphate synthase large subunit: CYFUS_005580; carbamoyl-phosphate synthase small subunit: CYFUS_004506.
2. Carbamoyl phosphate => N-Carbamoyl-L-aspartate. Carbamoyl phosphate + L-Aspartate <=> Orthophosphate + N-Carbamoyl-L-aspartate (R01397, EC 2.1.3.2). Catalysed by aspartate carbamoyltransferase catalytic subunit: CYFUS_004504.
3. N-Carbamoyl-L-aspartate <=> (S)-Dihydroorotate. (S)-Dihydroorotate + H2O <=> N-Carbamoyl-L-aspartate (R01993, EC 3.5.2.3). Catalysed by dihydroorotase: CYFUS_004505.
4. (S)-Dihydroorotate <=> Orotate. (S)-Dihydroorotate + Quinone <=> Orotate + Hydroquinone (R01868, EC 1.3.5.2). Catalysed by dihydroorotate dehydrogenase: CYFUS_006386.
5. Orotate + 5-Phospho-alpha-D-ribose 1-diphosphate <=> Orotidine 5'-phosphate. Orotidine 5'-phosphate + Diphosphate <=> Orotate + 5-Phospho-alpha-D-ribose 1-diphosphate (R01870, EC 2.4.2.10). Catalysed by orotate phosphoribosyltransferase: CYFUS_006029.
6. Orotidine 5'-phosphate => UMP. Orotidine 5'-phosphate <=> UMP + CO2 (R00965, EC 4.1.1.23). Catalysed by orotidine-5'-phosphate decarboxylase: CYFUS_006774.

Further reactions
* Uracil <=> 5,6-Dihydrouracil. 5,6-Dihydrouracil + NADP+ <=> Uracil + NADPH + H+ (R00978, EC 1.3.1.2). Catalysed by dihydropyrimidine dehydrogenase (NADP+): CYFUS_005391.
* Thymine <=> (R)-5,6-Dihydrothymine. (R)-5,6-Dihydrothymine + NADP+ <=> Thymine + NADPH + H+ (R01415, EC 1.3.1.2). Catalysed by dihydropyrimidine dehydrogenase (NADP+): CYFUS_005391.
* 3-Oxopropanoate => 3-Hydroxypropanoate. 3-Hydroxypropanoate + NADP+ <=> 3-Oxopropanoate + NADPH + H+ (R09289, EC 1.1.1.-). Catalysed by 3-hydroxypropanoate dehydrogenase: CYFUS_001314, CYFUS_001470, CYFUS_003443, CYFUS_005012; 3-hydroxy acid dehydrogenase / malonic semialdehyde reductase: CYFUS_000213.
* Uracil => UMP. UMP + Diphosphate <=> Uracil + 5-Phospho-alpha-D-ribose 1-diphosphate (R00966, EC 2.4.2.9). Catalysed by uracil phosphoribosyltransferase: CYFUS_000745, CYFUS_006889.
* UMP => Uridine. UMP + H2O <=> Uridine + Orthophosphate (R00963, EC 3.1.3.5). Catalysed by 5'-nucleotidase: CYFUS_007112, CYFUS_008843, CYFUS_009233; 5'/3'-nucleotidase: CYFUS_004396; 5'-nucleotidase / UDP-sugar diphosphatase: CYFUS_005349, CYFUS_005671, CYFUS_007142, CYFUS_009672.
* Uridine => UMP. ATP + Uridine <=> ADP + UMP (R00964, EC 2.7.1.48). Catalysed by uridine kinase: CYFUS_003830.
* Uracil <=> Pseudouridine 5'-phosphate. Uracil + D-Ribose 5-phosphate <=> Pseudouridine 5'-phosphate + H2O (R01055, EC 4.2.1.70). Catalysed by pseudouridylate synthase: CYFUS_004225.
* Uridine => UMP. UTP + Uridine <=> UDP + UMP (R00967). Catalysed by uridine kinase: CYFUS_003830.
* Uridine => UMP. GTP + Uridine <=> GDP + UMP (R00968, EC 2.7.1.48). Catalysed by uridine kinase: CYFUS_003830.
* Uridine => UMP. ITP + Uridine <=> IDP + UMP (R00970). Catalysed by uridine kinase: CYFUS_003830.
* Uridine <=> Uracil. Uridine + Orthophosphate <=> Uracil + alpha-D-Ribose 1-phosphate (R01876, EC 2.4.2.2). Catalysed by pyrimidine-nucleoside phosphorylase: CYFUS_007961.
* Uridine => UMP. dGTP + Uridine <=> dGDP + UMP (R01880). Catalysed by uridine kinase: CYFUS_003830.
* Uridine => UMP. dTTP + Uridine <=> dTDP + UMP (R02097). Catalysed by uridine kinase: CYFUS_003830.
* Uridine => UMP. dCTP + Uridine <=> dCDP + UMP (R02327). Catalysed by uridine kinase: CYFUS_003830.
* Uridine => UMP. dUTP + Uridine <=> dUDP + UMP (R02332). Catalysed by uridine kinase: CYFUS_003830.
* dUMP => dUDP. ATP + dUMP <=> ADP + dUDP (R02098, EC 2.7.4.9). Catalysed by dTMP kinase: CYFUS_002369, CYFUS_002879, CYFUS_004280.
* dUMP => Deoxyuridine. dUMP + H2O <=> Deoxyuridine + Orthophosphate (R02102, EC 3.1.3.5). Catalysed by 5'-nucleotidase: CYFUS_007112, CYFUS_008843, CYFUS_009233; 5'/3'-nucleotidase: CYFUS_004396; 5'-nucleotidase / UDP-sugar diphosphatase: CYFUS_005349, CYFUS_005671, CYFUS_007142, CYFUS_009672.
* Deoxyuridine => dUMP. ATP + Deoxyuridine <=> ADP + dUMP (R02099, EC 2.7.1.21). Catalysed by thymidine kinase: CYFUS_006890.
* Deoxyuridine <=> Uracil. Deoxyuridine + Orthophosphate <=> Uracil + 2-Deoxy-D-ribose 1-phosphate (R02484, EC 2.4.2.2). Catalysed by pyrimidine-nucleoside phosphorylase: CYFUS_007961.
* dTMP => Thymidine. dTMP + H2O <=> Thymidine + Orthophosphate (R01569, EC 3.1.3.5). Catalysed by 5'-nucleotidase: CYFUS_007112, CYFUS_008843, CYFUS_009233; 5'/3'-nucleotidase: CYFUS_004396; 5'-nucleotidase / UDP-sugar diphosphatase: CYFUS_005349, CYFUS_005671, CYFUS_007142, CYFUS_009672.
* Thymidine => dTMP. ATP + Thymidine <=> ADP + dTMP (R01567, EC 2.7.1.21). Catalysed by thymidine kinase: CYFUS_006890.
* Thymidine <=> Thymine + 2-Deoxy-D-ribose 1-phosphate. Thymidine + Orthophosphate <=> Thymine + 2-Deoxy-D-ribose 1-phosphate (R01570, EC 2.4.2.2). Catalysed by pyrimidine-nucleoside phosphorylase: CYFUS_007961.
* dTTP => dTMP. dTTP + H2O <=> dTMP + Diphosphate (R11323, EC 3.6.1.9, 3.6.1.-). Catalysed by nucleoside triphosphate diphosphatase: CYFUS_003513; nucleoside triphosphate pyrophosphatase: CYFUS_002981.
* UTP => UMP. UTP + H2O <=> UMP + Diphosphate (R00662, EC 3.6.1.9, 3.6.1.-). Catalysed by nucleoside triphosphate diphosphatase: CYFUS_003513; nucleoside triphosphate pyrophosphatase: CYFUS_002981.
* CTP => CMP. CTP + H2O <=> CMP + Diphosphate (R00515, EC 3.6.1.9, 3.6.1.-). Catalysed by nucleoside triphosphate diphosphatase: CYFUS_003513; nucleoside triphosphate pyrophosphatase: CYFUS_002981.
* Cytosine <=> Cytidine. Cytidine + Orthophosphate <=> Cytosine + alpha-D-Ribose 1-phosphate (R02296, EC 2.4.2.2). Catalysed by pyrimidine-nucleoside phosphorylase: CYFUS_007961.
* Cytidine => CMP. ATP + Cytidine <=> ADP + CMP (R00513, EC 2.7.1.48). Catalysed by uridine kinase: CYFUS_003830.
* CMP => Cytidine. CMP + H2O <=> Cytidine + Orthophosphate (R00511, EC 3.1.3.5). Catalysed by 5'-nucleotidase: CYFUS_007112, CYFUS_008843, CYFUS_009233; 5'/3'-nucleotidase: CYFUS_004396; 5'-nucleotidase / UDP-sugar diphosphatase: CYFUS_005349, CYFUS_005671, CYFUS_007142, CYFUS_009672.
* Cytidine => CMP. UTP + Cytidine <=> UDP + CMP (R00516). Catalysed by uridine kinase: CYFUS_003830.
* CMP <=> CDP. ATP + CMP <=> ADP + CDP (R00512, EC 2.7.4.25). Catalysed by CMP/dCMP kinase: CYFUS_003941.
* dCMP => dUMP. dCMP + H2O <=> dUMP + Ammonia (R01663, EC 3.5.4.12). Catalysed by dCMP deaminase: CYFUS_003934.
* dCMP => Deoxycytidine. dCMP + H2O <=> Deoxycytidine + Orthophosphate (R01664, EC 3.1.3.5). Catalysed by 5'-nucleotidase: CYFUS_007112, CYFUS_008843, CYFUS_009233; 5'/3'-nucleotidase: CYFUS_004396; 5'-nucleotidase / UDP-sugar diphosphatase: CYFUS_005349, CYFUS_005671, CYFUS_007142, CYFUS_009672.
* Deoxycytidine => dCMP. ATP + Deoxycytidine <=> ADP + dCMP (R01666, EC 2.7.1.74). Catalysed by deoxyadenosine/deoxycytidine kinase: CYFUS_002921, CYFUS_004218.
* dCMP <=> dCDP. ATP + dCMP <=> ADP + dCDP (R01665, EC 2.7.4.25). Catalysed by CMP/dCMP kinase: CYFUS_003941.
* 2'-Deoxy-5-hydroxymethylcytidine-5'-diphosphate => 2'-Deoxy-5-hydroxymethylcytidine-5'-triphosphate. 2'-Deoxy-5-hydroxymethylcytidine-5'-diphosphate + ATP <=> 2'-Deoxy-5-hydroxymethylcytidine-5'-triphosphate + ADP (R00139, EC 2.7.4.6). Catalysed by nucleoside-diphosphate kinase: CYFUS_004562.
* Deoxycytidine => Deoxyuridine. Deoxycytidine + H2O <=> Deoxyuridine + Ammonia (R02485, EC 3.5.4.5). Catalysed by cytidine deaminase: CYFUS_007959.
* Cytidine => CMP. GTP + Cytidine <=> GDP + CMP (R00517, EC 2.7.1.48). Catalysed by uridine kinase: CYFUS_003830.
* Cytidine => CMP. dATP + Cytidine <=> dADP + CMP (R01548). Catalysed by uridine kinase: CYFUS_003830.
* Cytidine => Uridine. Cytidine + H2O <=> Uridine + Ammonia (R01878, EC 3.5.4.5). Catalysed by cytidine deaminase: CYFUS_007959.
* Cytidine => CMP. dGTP + Cytidine <=> dGDP + CMP (R02091). Catalysed by uridine kinase: CYFUS_003830.
* Cytidine => CMP. dCTP + Cytidine <=> dCDP + CMP (R02371). Catalysed by uridine kinase: CYFUS_003830.
* Cytidine => CMP. dUTP + Cytidine <=> dUDP + CMP (R02372). Catalysed by uridine kinase: CYFUS_003830.
* 2',3'-Cyclic UMP => 3'-UMP. 2',3'-Cyclic UMP + H2O <=> 3'-UMP (R03538, EC 3.1.4.16). Catalysed by 2',3'-cyclic-nucleotide 2'-phosphodiesterase / 3'-nucleotidase: CYFUS_008210; 2',3'-cyclic-nucleotide 2'-phosphodiesterase: CYFUS_006474.
* 3'-UMP => Uridine. 3'-UMP + H2O <=> Uridine + Orthophosphate (R01877, EC 3.1.3.6). Catalysed by 2',3'-cyclic-nucleotide 2'-phosphodiesterase / 3'-nucleotidase: CYFUS_008210; 5'/3'-nucleotidase: CYFUS_004396.
* 2',3'-Cyclic CMP => 3'-CMP. 2',3'-Cyclic CMP + H2O <=> 3'-CMP (R03929, EC 3.1.4.16). Catalysed by 2',3'-cyclic-nucleotide 2'-phosphodiesterase / 3'-nucleotidase: CYFUS_008210; 2',3'-cyclic-nucleotide 2'-phosphodiesterase: CYFUS_006474.
* 3'-CMP => Cytidine. 3'-CMP + H2O <=> Cytidine + Orthophosphate (R02370, EC 3.1.3.6). Catalysed by 2',3'-cyclic-nucleotide 2'-phosphodiesterase / 3'-nucleotidase: CYFUS_008210; 5'/3'-nucleotidase: CYFUS_004396.

Modules complete in this genome
* Pyrimidine ribonucleotide biosynthesis, UMP => UDP/UTP,CDP/CTP (M00052)
* Deoxyribonucleotide biosynthesis, ADP/GDP/CDP/UDP => dATP/dGTP/dCTP/dUTP (M00053)
* Pyrimidine deoxyribonucleotide biosynthesis, UDP => dTTP (M00938)
